One subsystem of AGORA2 Acetonema longum DSM 6540, a genome-scale metabolic model of Acetonema longum DSM 6540, version 2.01: 11 reactions and 8 genes.

reaction | equation | compartment | EC | gene rule | PMID
1-deoxy-D-xylulose 5-phosphate synthase | Glyceraldehyde 3-phosphate + proton + Pyruvate => Carbon dioxide + 1-deoxy-D-xylulose 5-phosphate | cytosol | 4.1.3.37 | ALO_RS11365 | -
1-deoxy-D-xylulose reductoisomerase, reversible | 1-deoxy-D-xylulose 5-phosphate + proton + Nicotinamide adenine dinucleotide phosphate - reduced <=> 2-C-methyl-D-erythritol 4-phosphate + Nicotinamide adenine dinucleotide phosphate | cytosol | 1.1.1.267 | ALO_RS13565 | -
2-C-methyl-D-erythritol 4-phosphate cytidylyltransferase | 2-C-methyl-D-erythritol 4-phosphate + CTP + proton => 4-(cytidine 5-diphospho)-2-C-methyl-D-erythritol + Diphosphate | cytosol | 2.7.7.60 | - | -
4-(cytidine 5-diphospho)-2-C-methyl-D-erythritol kinase | 4-(cytidine 5-diphospho)-2-C-methyl-D-erythritol + ATP => 2-phospho-4-(cytidine 5-diphospho)-2-C-methyl-D-erythritol + ADP + proton | cytosol | 2.7.1.148 | ALO_RS09005 | -
2-C-methyl-D-erythritol 2,4-cyclodiphosphate synthase | 2-phospho-4-(cytidine 5-diphospho)-2-C-methyl-D-erythritol => 2-C-methyl-D-erythritol 2,4-cyclodiphosphate + CMP | cytosol | 4.6.1.12 | ALO_RS21870 or ALO_RS15685 | -
2C-methyl-D-erythritol 2,4 cyclodiphosphate dehydratase | 2-C-methyl-D-erythritol 2,4-cyclodiphosphate + Nicotinamide adenine dinucleotide - reduced => 1-hydroxy-2-methyl-2-(E)-butenyl 4-diphosphate + Water + Nicotinamide adenine dinucleotide | cytosol | 1.17.7.1 | ALO_RS13575 | -
1-hydroxy-2-methyl-2-(E)-butenyl 4-diphosphate reductase (dmpp) | 1-hydroxy-2-methyl-2-(E)-butenyl 4-diphosphate + proton + Nicotinamide adenine dinucleotide - reduced => Dimethylallyl diphosphate + Water + Nicotinamide adenine dinucleotide | cytosol | 1.17.1.2 | - | -
geranylgeranyltranstransferase | 2-trans,6-trans,10-trans-geranylgeranyl diphosphate(3-) + Isopentenyl diphosphate => all-trans-Pentaprenyl diphosphate + Diphosphate | cytosol | 2.5.1.81 | ALO_RS07415 or ALO_RS19065 | -
trans-pentaprenyltranstransferase | Isopentenyl diphosphate + all-trans-Pentaprenyl diphosphate => all-trans-Hexaprenyl diphosphate + Diphosphate | cytosol | 2.5.1.90 | ALO_RS07415 or ALO_RS19065 | -
trans-hexaprenyltranstransferase | all-trans-Hexaprenyl diphosphate + Isopentenyl diphosphate => all-trans-Heptaprenyl diphosphate + Diphosphate | cytosol | 2.5.1.30 | ALO_RS19065 and ALO_RS07415 | -
all-trans-Heptaprenyltransferase | all-trans-Heptaprenyl diphosphate + Isopentenyl diphosphate => all-trans-Octaprenyl diphosphate + Diphosphate | cytosol | 2.5.1.90 | - | -

Subsystem: Terpenoid backbone biosynthesis